A KEGG organism pathway
Organism: Dipodomys merriami (Merriam's kangaroo rat) (Eukaryotes > Animals > Mammals > Rodents)
Derived from the reference map by orthology, which does not show that the pathway is active here.
Only part of this genome's gene assignments is listed here.

Reaction sequence 1
1) [Protein]-L-serine + UDP-N-acetyl-D-galactosamine => Tn antigen. UDP-N-acetyl-D-galactosamine + [Protein]-L-serine <=> UDP + Tn antigen (R05907, EC 2.4.1.41). Catalysed by polypeptide N-acetylgalactosaminyltransferase: Galnt4 (138805024), 138808673, Galntl5 (138809957), Galnt11 (138809958), Galnt2 (138810843), 138815651, Galnt12 (138819214), 138819933, Galnt7 (138823290), Galntl6 (138823291), Galnt15 (138824659), 138824966, Galnt3 (138826522), Galnt5 (138827427), Galnt13 (138827515), Galnt14 (138829014), Galnt1 (138832037), Galnt16 (138833020), Galnt18 (138836532), Galnt17 (138836911), 138837223, Galnt6 (138840894).
2) Tn antigen => Thomsen-Friedenreich antigen. UDP-D-galactose + Tn antigen <=> UDP + Thomsen-Friedenreich antigen (R05908, EC 2.4.1.122). Catalysed by glycoprotein-N-acetylgalactosamine 3-beta-galactosyltransferase: C1galt1 (138809706); C1GALT1-specific chaperone 1: C1galt1c1l (138829027), C1galt1c1 (138840087).
3) Thomsen-Friedenreich antigen => (Gal)1 (GalNAc)1 (GlcNAc)1 (Ser/Thr)1. UDP-N-acetyl-D-glucosamine + Thomsen-Friedenreich antigen <=> UDP + G00025 (R05912, EC 2.4.1.102). Catalysed by beta-1,3-galactosyl-O-glycosyl-glycoprotein beta-1,6-N-acetylglucosaminyltransferase: Gcnt1 (138837012); N-acetylglucosaminyltransferase 3, mucin type: Gcnt3 (138808950); beta-1,6-N-acetylglucosaminyltransferase 4: Gcnt4 (138833010), 138834392.
4) From the product of step 1: Tn antigen => (GalNAc)1 (GlcNAc)1 (Ser/Thr)1. UDP-N-acetyl-D-glucosamine + Tn antigen <=> UDP + G00028 (R05909, EC 2.4.1.147). Catalysed by acetylgalactosaminyl-O-glycosyl-glycoprotein beta-1,3-N-acetylglucosaminyltransferase: B3gnt6 (138836378).
5) (GalNAc)1 (GlcNAc)1 (Ser/Thr)1 => (GalNAc)1 (GlcNAc)2 (Ser/Thr)1. UDP-N-acetyl-D-glucosamine + G00028 <=> UDP + G00029 (R05915, EC 2.4.1.148). Catalysed by N-acetylglucosaminyltransferase 3, mucin type: Gcnt3.
6) From the product of step 1: Tn antigen => (GalNAc)1 (GlcNAc)1 (Ser/Thr)1. UDP-N-acetyl-D-glucosamine + Tn antigen <=> UDP + G00031 (R05910, EC 2.4.1.102). Catalysed by beta-1,3-galactosyl-O-glycosyl-glycoprotein beta-1,6-N-acetylglucosaminyltransferase: Gcnt1.

Further reactions
- Tn antigen => Sialyl-Tn antigen. CMP-N-acetylneuraminate + Tn antigen <=> CMP + Sialyl-Tn antigen (R05911, EC 2.4.3.3). Catalysed by alpha-N-acetylgalactosaminide alpha-2,6-sialyltransferase (sialyltransferase 7A): St6galnac1 (138807303).
- Thomsen-Friedenreich antigen => Sialyl T antigen. CMP-N-acetylneuraminate + Thomsen-Friedenreich antigen <=> CMP + Sialyl T antigen (R05913, EC 2.4.3.4). Catalysed by beta-galactoside alpha-2,3-sialyltransferase (sialyltransferase 4A): St3gal1 (138806019); beta-galactoside alpha-2,3-sialyltransferase (sialyltransferase 4B): St3gal2 (138829746).
- Sialyl T antigen => (Gal)1 (GalNAc)1 (Neu5Ac)2 (Ser/Thr)1. CMP-N-acetylneuraminate + Sialyl T antigen <=> CMP + G00027 (R05914, EC 2.4.3.3, 2.4.3.7). Catalysed by N-acetylgalactosaminide alpha-2,6-sialyltransferase (sialyltransferase 7C): St6galnac3 (138816995); N-acetylgalactosaminide alpha-2,6-sialyltransferase (sialyltransferase 7D): St6galnac4 (138821862); alpha-N-acetylgalactosaminide alpha-2,6-sialyltransferase (sialyltransferase 7A): St6galnac1; alpha-N-acetylgalactosaminide alpha-2,6-sialyltransferase (sialyltransferase 7B): St6galnac2 (138807304).
- Thomsen-Friedenreich antigen => (Gal)1 (GalNAc)1 (Neu5Ac)1 (Ser/Thr)1. CMP-N-acetylneuraminate + Thomsen-Friedenreich antigen <=> CMP + G10794 (R12704, EC 2.4.3.3). Catalysed by alpha-N-acetylgalactosaminide alpha-2,6-sialyltransferase (sialyltransferase 7A): St6galnac1; alpha-N-acetylgalactosaminide alpha-2,6-sialyltransferase (sialyltransferase 7B): St6galnac2.
- (GalNAc)1 (GlcNAc)1 (Ser/Thr)1 => (Gal)1 (GalNAc)1 (GlcNAc)1 (Ser/Thr)1. UDP-D-galactose + G00031 <=> UDP + G00032 (R07628, EC 2.4.1.-). Catalysed by beta-1,4-galactosyltransferase 5: B4galt5 (138805261).

The pathway described above: Mucin type O-glycan biosynthesis - Dipodomys merriami (Merriam's kangaroo rat)
KEGG pathway dmer00512
Class: Metabolism > Glycan biosynthesis and metabolism

O-glycans are a class of glycans that modify serine or threonine residues of proteins. Biosynthesis of O-glycans starts from the transfer of N-acetylgalactosamine (GalNAc) to serine or threonine. The first GalNAc may be extended with sugars including galactose, N-acetylglucosamine, fucose, or sialic acid, but not mannose, glucose, or xylose. Depending on the sugars added, there are four common O-glycan core structures, cores 1 through 4, and an additional four, cores 5 though 8. Mucins are highly O-glycosylated glycoproteins ubiquitous in mucous secretions on cell surfaces and in body fluids. Mucin O-glycans can be branched, and many sugars or groups of sugars are antigenic. Important modifications of mucin O-glycans include O-acetylation of sialic acid and O-sulfation of galactose and N-acetylglucosamine.

Modules complete in this genome
- O-glycan biosynthesis, mucin type core (M00056)
